Sec pathway in Candidatus Coatesbacteria bacterium

Genome GCA_020348885.1 (Other_Bacteria); 4 of 9 orthologous groups present.

- SecA, Preprotein translocase subunit SecA (COG0653): JSW52_03330 (UCE27798.1, 1063 aa)
- SecE, Preprotein translocase subunit SecE (COG0690): JSW52_04620 (UCE28040.1, 59 aa)
- SecY, Preprotein translocase subunit SecY (COG0201): JSW52_04780 (UCE28401.1, 439 aa)
- YidC, Membrane protein insertase Oxa1/YidC/SpoIIIJ (COG0706): JSW52_06910 (UCE26089.1, 550 aa)
Not found in this genome: SecB (COG1952), SecG (COG1314), Srp (COG0541), FtsY (COG0552), Oxa1 (COG1422)
